# Amino sugar and nucleotide sugar metabolism - Acidithiobacillus ferrianus
KEGG pathway afh00520
Organism: Acidithiobacillus ferrianus (Prokaryotes > Bacteria > other Pseudomonadota > Acidithiobacillus)
Derived from the reference map by orthology, which does not show that the pathway is active here.
Only part of this genome's gene assignments is listed here.
Class: Metabolism > Glycan biosynthesis and metabolism

UDP-MurNAc biosynthesis, Fru-6P => UDP-MurNAc (module M00995, complete in this genome)
(1) D-Fructose 6-phosphate => D-Glucosamine 6-phosphate. L-Glutamine + D-Fructose 6-phosphate <=> L-Glutamate + D-Glucosamine 6-phosphate (R00768, EC 2.6.1.16). Catalysed by glutamine---fructose-6-phosphate transaminase (isomerizing): glmS (GL267_000285).
(2) D-Glucosamine 6-phosphate <=> alpha-D-Glucosamine 1-phosphate. alpha-D-Glucosamine 1-phosphate <=> D-Glucosamine 6-phosphate (R02060, EC 5.4.2.10). Catalysed by phosphoglucosamine mutase: glmM (GL267_003340).
(3) alpha-D-Glucosamine 1-phosphate => N-Acetyl-alpha-D-glucosamine 1-phosphate. Acetyl-CoA + alpha-D-Glucosamine 1-phosphate <=> CoA + N-Acetyl-alpha-D-glucosamine 1-phosphate (R05332, EC 2.3.1.157). Catalysed by bifunctional UDP-N-acetylglucosamine pyrophosphorylase / glucosamine-1-phosphate N-acetyltransferase: glmU (GL267_000280).
(4) N-Acetyl-alpha-D-glucosamine 1-phosphate => UDP-N-acetyl-alpha-D-glucosamine. UTP + N-Acetyl-alpha-D-glucosamine 1-phosphate <=> Diphosphate + UDP-N-acetyl-alpha-D-glucosamine (R00416, EC 2.7.7.23). Catalysed by bifunctional UDP-N-acetylglucosamine pyrophosphorylase / glucosamine-1-phosphate N-acetyltransferase: glmU.
(5) UDP-N-acetyl-alpha-D-glucosamine => UDP-N-acetyl-3-(1-carboxyvinyl)-D-glucosamine. Phosphoenolpyruvate + UDP-N-acetyl-alpha-D-glucosamine <=> UDP-N-acetyl-3-(1-carboxyvinyl)-D-glucosamine + Orthophosphate (R00660, EC 2.5.1.7). Catalysed by UDP-N-acetylglucosamine 1-carboxyvinyltransferase: murA (GL267_000920).
(6) UDP-N-acetyl-3-(1-carboxyvinyl)-D-glucosamine => UDP-N-acetylmuramate. UDP-N-acetylmuramate + NAD+ <=> UDP-N-acetyl-3-(1-carboxyvinyl)-D-glucosamine + NADH + H+ (R03191, EC 1.3.1.98). Catalysed by UDP-N-acetylmuramate dehydrogenase: murB (GL267_013445). Alternatively: UDP-N-acetylmuramate + NADP+ <=> UDP-N-acetyl-3-(1-carboxyvinyl)-D-glucosamine + NADPH + H+ (R03192, EC 1.3.1.98). Catalysed by UDP-N-acetylmuramate dehydrogenase: murB.

GDP-Man biosynthesis, Fru-6P => GDP-Man (module M01000, complete in this genome)
(1) D-Fructose 6-phosphate <=> D-Mannose 6-phosphate. D-Mannose 6-phosphate <=> D-Fructose 6-phosphate (R00772, EC 5.3.1.8). Catalysed by mannose-1-phosphate guanylyltransferase / mannose-6-phosphate isomerase: GL267_004225.
(2) D-Mannose 6-phosphate <=> D-Mannose 1-phosphate. Reaction R01818.
(3) D-Mannose 1-phosphate <=> GDP-mannose. GTP + D-Mannose 1-phosphate <=> Diphosphate + GDP-mannose (R00885, EC 2.7.7.13). Catalysed by mannose-1-phosphate guanylyltransferase / mannose-6-phosphate isomerase: GL267_004225.

Further reactions
  D-Glucose 1-phosphate <=> UDP-glucose. UTP + D-Glucose 1-phosphate <=> Diphosphate + UDP-glucose (R00289, EC 2.7.7.9). Catalysed by UTP--glucose-1-phosphate uridylyltransferase: galU (GL267_003730), galU (GL267_008975), galU (GL267_011120).
  UDP-glucuronate <=> UDP-D-galacturonate (R01385, EC 5.1.3.6). Catalysed by UDP-glucuronate 4-epimerase: GL267_005245.
  UDP-glucose <=> UDP-alpha-D-galactose (R00291, EC 5.1.3.2). Catalysed by UDP-glucose 4-epimerase: galE (GL267_015190).
  Chitobiose => N-Acetyl-D-glucosamine. Chitobiose + H2O <=> 2 N-Acetyl-D-glucosamine (R00022, EC 3.2.1.52). Catalysed by beta-N-acetylhexosaminidase: nagZ (GL267_013695).
  alpha-D-Glucose 6-phosphate <=> beta-D-Fructose 6-phosphate (R02740, EC 5.3.1.9). Catalysed by glucose-6-phosphate isomerase: pgi (GL267_001175).
  alpha-D-Glucose 6-phosphate <=> D-Fructose 6-phosphate (R13199, EC 5.3.1.9). Catalysed by glucose-6-phosphate isomerase: pgi.
  D-Glucose 1-phosphate <=> ADP-glucose. ATP + D-Glucose 1-phosphate <=> Diphosphate + ADP-glucose (R00948, EC 2.7.7.27). Catalysed by glucose-1-phosphate adenylyltransferase: glgC (GL267_013760).
  D-Glucose 1-phosphate <=> CDP-glucose. CTP + D-Glucose 1-phosphate <=> Diphosphate + CDP-glucose (R00956, EC 2.7.7.33). Catalysed by glucose-1-phosphate cytidylyltransferase: rfbF (GL267_000660).
  D-Glucose 1-phosphate => dTDP-glucose. dTTP + D-Glucose 1-phosphate <=> Diphosphate + dTDP-glucose (R02328, EC 2.7.7.24). Catalysed by glucose-1-phosphate thymidylyltransferase: rfbA (GL267_003725).
  D-Mannose => D-Mannose 6-phosphate. Protein N(pi)-phospho-L-histidine + D-Mannose <=> Protein histidine + D-Mannose 6-phosphate (R02630, EC 2.7.1.191). Catalysed by mannose PTS system EIIA component: GL267_001020.

Modules complete in this genome
  UDP-Glc biosynthesis, Glc => UDP-Glc (M00549)
  UDP-GlcNAc biosynthesis, prokaryotes, Fru-6P => UDP-GlcNAc (M00909)
  UDP-MurNAc biosynthesis, Fru-6P => UDP-MurNAc (M00995)
  UDP-GlcA/GalA biosynthesis, UDP-Glc => UDP-GlcA => UDP-GalA (M00999)
  GDP-Man biosynthesis, Fru-6P => GDP-Man (M01000)
